EMBL GEMs Microbacterium trichothecenolyticum DSM 8608: Nitrogen metabolism
Organism: Microbacterium trichothecenolyticum DSM 8608
7 reactions and 6 genes.
The model file names no subsystems; reactions are grouped by the subsystem or pathway that their identifiers have in BiGG, VMH, KEGG or MetaCyc, so a group may be only a fragment of its pathway.

reaction | equation | compartment | EC | gene rule | PMID
ALLTN: Allantoinase | Allantoin + H2O → Allantoate + H+ | cytosol | 3.5.2.5 | WP_045298136.1 or WP_084695660.1 | -
GLYCL_2: GLYCL 2 | CO2 + 5,10-Methylenetetrahydrofolate + NADH + Ammonium → Glycine + NAD+ + 5,6,7,8-Tetrahydrofolate | cytosol | 2.1.2.10 | WP_045296800.1 | -
H2CO3D: Carboxylic acid dissociation | CO2 + H2O ⇌ Carbonic acid | cytosol | - | WP_084695430.1 | -
NODOx: Nitric oxide dioxygenase | NADH + 2 Nitric oxide + 2 O2 → H+ + NAD+ + 2 Nitrate | cytosol | 1.14.12.17 | WP_084695775.1 | -
NAR_syn: Ferredoxin-nitrate reductase | 2 H+ + Nitrate + 2 Reduced ferredoxin → H2O + Nitrite + 2 Oxidized ferredoxin | cytosol | 1.7.7.2 | WP_045297899.1 | -
NODOy: Nitric oxide dioxygenase | NADPH + 2 Nitric oxide + 2 O2 → H+ + NADP+ + 2 Nitrate | cytosol | 1.14.12.17 | WP_084695775.1 | -
UGLYCH: Ureidoglycolate hydrolase | 2 H+ + H2O + (-)-Ureidoglycolate → CO2 + Glyoxylate + 2 Ammonium | cytosol | 3.5.3.19 | - | -

Genes: WP_045298136.1, WP_084695660.1, WP_045296800.1, WP_084695430.1, WP_045297899.1, WP_084695775.1